AGORA2 Pseudomonas nitroreducens HBP1: Inositol phosphate metabolism
Organism: Pseudomonas nitroreducens HBP1
3 reactions and 1 gene.
Reactions are grouped by the subsystem they have in other AGORA2 strains.

1. Myo-Inositol 1-Phosphatase, EC 3.1.3.25
   H2O + 1D-myo-inositol 1-phosphate(2-) => myo-inositol + phosphate  (cytoplasm)
   Genes: g.214879.CDS.979
   Rhea 27673; KEGG R01185; MetaNetX MNXR101570

2. Myo-Inositol 3-Phosphatase, EC 3.1.3.25
   H2O + 1D-myo-inositol 3-phosphate(2-) => myo-inositol + phosphate  (cytoplasm)
   Genes: g.214879.CDS.979
   Rhea 30742; KEGG R01187; MetaNetX MNXR101574

3. Myo-Inositol 4-Phosphatase, EC 3.1.3.25
   H2O + 1D-myo-inositol 4-phosphate(2-) => myo-inositol + phosphate  (cytoplasm)
   Genes: g.214879.CDS.979
   Rhea 30738; KEGG R01186; MetaNetX MNXR101579